Organism: Trochodendron aralioides
Source: MapMan bin assignment (PLAZA 5.0)

Component (2):
TAR636G2202 TAR369G0227

Component Metaxin (1):
TAR636G1425

MapMan bin: Protein translocation > mitochondrion > outer mitochondrion membrane SAM insertion system
Identifier: 23.2.2
Parent bin: Protein translocation > mitochondrion
Child terms with annotated genes: Protein translocation > mitochondrion > outer mitochondrion membrane SAM insertion system > component SAM/Tob55 (2); Protein translocation > mitochondrion > outer mitochondrion membrane SAM insertion system > component Metaxin (1)
